# Tryptophan metabolism - Pseudomonas cannabina pv. alisalensis
KEGG pathway pcab00380
Organism: Pseudomonas cannabina pv. alisalensis (Prokaryotes > Bacteria > other Gammaproteobacteria > Pseudomonas)
Derived from the reference map by orthology, which does not show that the pathway is active here.
Class: Metabolism > Amino acid metabolism

[Reactions]
- 3-Hydroxyanthranilate => Cinnavalininate. 2 3-Hydroxyanthranilate + 4 Oxygen <=> Cinnavalininate + 2 Superoxide + 2 Hydrogen peroxide + 2 H+ (R02670, EC 1.11.1.21, 1.11.1.6). Catalysed by catalase: katB (JGS08_10135); catalase-peroxidase: katG (JGS08_22150).
- Indole-3-acetaldehyde => Indole-3-acetate. Indole-3-acetaldehyde + NAD+ + H2O <=> Indole-3-acetate + NADH + H+ (R02678, EC 1.2.1.3). Catalysed by aldehyde dehydrogenase (NAD+): JGS08_09875, JGS08_18355.
- (Indol-3-yl)acetamide => Indole-3-acetate. (Indol-3-yl)acetamide + H2O <=> Indole-3-acetate + Ammonia (R03096, EC 3.5.1.4). Catalysed by amidase: JGS08_15245, JGS08_15480, JGS08_21150, JGS08_24760.
- 3-Hydroxykynurenamine => 4,8-Dihydroxyquinoline. 3-Hydroxykynurenamine + Oxygen <=> 4,8-Dihydroxyquinoline + Ammonia + Hydrogen peroxide (R04907, EC 1.4.3.4). Catalysed by monoamine oxidase: JGS08_01510.
- 2-Oxoadipate => Glutaryl-CoA. 2-Oxoadipate + CoA + NAD+ <=> Glutaryl-CoA + CO2 + NADH + H+ (R01933, EC 1.2.1.-). Catalysed by dihydrolipoyl dehydrogenase: lpdA (JGS08_16820); 2-oxoglutarate dehydrogenase E2 component (dihydrolipoamide succinyltransferase): odhB (JGS08_16825).
- Glutaryl-CoA => Crotonoyl-CoA. Glutaryl-CoA + Electron-transferring flavoprotein <=> Crotonoyl-CoA + Reduced electron-transferring flavoprotein + CO2 (R02488, EC 1.3.8.6). Catalysed by glutaryl-CoA dehydrogenase: JGS08_26100.
- Crotonoyl-CoA => (S)-3-Hydroxybutanoyl-CoA. (S)-3-Hydroxybutanoyl-CoA <=> Crotonoyl-CoA + H2O (R03026, EC 4.2.1.17). Catalysed by enoyl-CoA hydratase: JGS08_11875; 3-hydroxyacyl-CoA dehydrogenase / enoyl-CoA hydratase / 3-hydroxybutyryl-CoA epimerase / enoyl-CoA isomerase: fadB (JGS08_10450).
- (S)-3-Hydroxybutanoyl-CoA => Acetoacetyl-CoA. (S)-3-Hydroxybutanoyl-CoA + NAD+ <=> Acetoacetyl-CoA + NADH + H+ (R01975, EC 1.1.1.35). Catalysed by 3-hydroxyacyl-CoA dehydrogenase / enoyl-CoA hydratase / 3-hydroxybutyryl-CoA epimerase / enoyl-CoA isomerase: fadB.
- Acetoacetyl-CoA => Acetyl-CoA. 2 Acetyl-CoA <=> CoA + Acetoacetyl-CoA (R00238, EC 2.3.1.9). Catalysed by acetyl-CoA C-acetyltransferase: JGS08_04380, JGS08_11870, JGS08_22690.
- 5-Hydroxykynurenamine => 4,6-Dihydroxyquinoline. 5-Hydroxykynurenamine + H2O + Oxygen <=> 4,6-Dihydroxyquinoline + Ammonia + Hydrogen peroxide + H2O (R04908, EC 1.4.3.4). Catalysed by monoamine oxidase: JGS08_01510.
- Serotonin => 5-Hydroxyindoleacetaldehyde. Serotonin + H2O + Oxygen <=> 5-Hydroxyindoleacetaldehyde + Ammonia + Hydrogen peroxide (R02908, EC 1.4.3.4). Catalysed by monoamine oxidase: JGS08_01510.
- 5-Hydroxyindoleacetaldehyde => 5-Hydroxyindoleacetate. 5-Hydroxyindoleacetaldehyde + NAD+ + H2O <=> 5-Hydroxyindoleacetate + H+ + NADH (R04903, EC 1.2.1.3). Catalysed by aldehyde dehydrogenase (NAD+): JGS08_09875, JGS08_18355.
- Tryptamine => Indole-3-acetaldehyde. Tryptamine + H2O + Oxygen <=> Indole-3-acetaldehyde + Ammonia + Hydrogen peroxide (R02173, EC 1.4.3.4). Catalysed by monoamine oxidase: JGS08_01510.

[Compounds on the reference map, across all species]
Acetyl-CoA; L-Tryptophan; Anthranilate; 2-Oxoadipate; L-Kynurenine; Indolepyruvate; Acetoacetyl-CoA; Tryptamine; Indole; Glutaryl-CoA; 3-Hydroxyanthranilate; Indole-3-acetaldehyde; 5-Hydroxy-L-tryptophan; Serotonin; Crotonoyl-CoA; Indole-3-acetate; Indole-3-ethanol; N-Acetylserotonin; 7,8-Dihydroxykynurenate; (S)-3-Hydroxybutanoyl-CoA; 7,8-Dihydro-7,8-dihydroxykynurenate; 4-(2-Aminophenyl)-2,4-dioxobutanoate; Melatonin; 4-Hydroxy-2-quinolinecarboxylic acid; 2-Aminophenol; 2-Aminophenoxazin-3-one; N-Acetylisatin; 2-Aminomuconate; N-Acetylindoxyl; Xanthurenic acid; (Indol-3-yl)acetamide; L-Formylkynurenine; 2,3-Dihydroxyindole; Indole-3-acetaldehyde oxime; 3-Indoleacetonitrile; 3-Hydroxy-L-kynurenine; (Indol-3-yl)glycolaldehyde; gamma-Oxalocrotonate; 2-Formylaminobenzaldehyde; Quinolinate; 2-Aminomuconate semialdehyde; 2-Amino-3-carboxymuconate semialdehyde; 5-Hydroxyindoleacetaldehyde; 5-Hydroxyindoleacetate; 3-Hydroxykynurenamine; 4,8-Dihydroxyquinoline; 5-Hydroxykynurenamine; 4,6-Dihydroxyquinoline; Cinnavalininate; 5-(3'-Carboxy-3'-oxopropenyl)-4,6-dihydroxypicolinate; Formyl-N-acetyl-5-methoxykynurenamine; 6-Hydroxymelatonin; 3-Methylindolepyruvate; 4-(2-Amino-3-hydroxyphenyl)-2,4-dioxobutanoate; 5-Hydroxyindolepyruvate; Formyl-5-hydroxykynurenamine; 5-Hydroxy-N-formylkynurenine; 5-Hydroxykynurenine; 4-(2-Amino-5-hydroxyphenyl)-2,4-dioxobutanoate; Formylanthranilate; 5-(2'-Formylethyl)-4,6-dihydroxypicolinate; 5-(2'-Carboxyethyl)-4,6-dihydroxypicolinate; 5-(3'-Carboxy-3'-oxopropyl)-4,6-dihydroxypicolinate; Indoxyl; 5-Methoxytryptamine; 5-Methoxyindoleacetate; 6-Hydroxykynurenate; 8-Methoxykynurenate; 3-Methoxyanthranilate; 5-Hydroxyindoleacetylglycine; 3-Methyldioxyindole; 2-Formaminobenzoylacetate; Glucobrassicin; N-Methylserotonin; N-Methyltryptamine; Skatole; Picolinic acid; Indolylmethylthiohydroximate; Indolylmethyl-desulfoglucosinolate; S-(Indolylmethylthiohydroximoyl)-L-cysteine; N-Hydroxyl-tryptamine; (R)-(Indol-3-yl)lactate; 2-Oxoindole-3-acetate; Didemethylasterriquinone D

[Related pathways]
- Glycolysis / Gluconeogenesis; Benzoate degradation; Phenylalanine, tyrosine and tryptophan biosynthesis; Aminobenzoate degradation; Nicotinate and nicotinamide metabolism
